N(7)-methylguanine-tRNA biosynthesis in Pedobacter frigoris

Class: tRNA modification. Proteins placed by automatic annotation (unreviewed entries).

Member: tRNA (guanine(46)-N(7))-methyltransferase (EC 2.1.1.33). Genes: trmB (FA047_14755, A0A4U1CJF0)
  guanosine(46) in tRNA + S-adenosyl-L-methionine = N(7)-methylguanosine(46) in tRNA + S-adenosyl-L-homocysteine [RHEA:42708]
